Organism: Brevinematales bacterium NS, genome GCA_025266855.1 (Spirochaetota); 2 of 5 orthologous groups of one pathway present.

- GcvT, Glycine cleavage system protein T (aminomethyltransferase) (COG0404; EC 2.1.2.10): BREVNS_1522 (QJR22272.1, 446 aa)
  N(6)-[(R)-S(8)-aminomethyldihydrolipoyl]-L-lysyl-[protein] + (6S)-5,6,7,8-tetrahydrofolate = N(6)-[(R)-dihydrolipoyl]-L-lysyl-[protein] + (6R)-5,10-methylene-5,6,7,8-tetrahydrofolate + NH4(+)
- Lpd, Dihydrolipoyl dehydrogenase (COG1249; EC 1.8.1.4): BREVNS_0219 (QJR20969.1, 446 aa)
  N(6)-[(R)-dihydrolipoyl]-L-lysyl-[protein] + NAD(+) = N(6)-[(R)-lipoyl]-L-lysyl-[protein] + NADH + H(+)
Not found in this genome: GcvP1 (COG0403), GcvP2 (COG1003), GcvH (COG0509)

Pathway or system: Glycine cleavage.
